Organism: Bizionia argentinensis JUB59. Proteins placed by automatic annotation (unreviewed entries).

Sub-pathway: FAD from FMN
Step 1 of 1: FAD synthase (EC 2.7.7.2); riboflavin kinase (EC 2.7.1.26). Genes: BZARG_1247 (G2ECX7)
  FMN + ATP + H(+) = FAD + diphosphate [RHEA:17237]
  riboflavin + ATP = FMN + ADP + H(+) [RHEA:14357]

Pathway: FAD biosynthesis (cofactor biosynthesis) in Bizionia argentinensis JUB59.
